Organism: Cucumis sativus
Source: MapMan bin assignment (MapMan store resource 536)

Assembly GTPase (2):
csav3_1g015690, csav3_4g030600

Factor (1):
csav3_3g047000

Factor (1):
csav3_6g041100

Regulatory GTPase (1):
csav3_7g021670

Factor (1):
csav3_6g035600

RRNA methyltransferase (1):
csav3_7g011550

Factor (1):
csav3_5g002390

Assembly factor (2):
csav3_2g019580, csav3_1g038920

MapMan bin: Protein biosynthesis > ribosome biogenesis > large ribosomal subunit (LSU) > LSU processome > 60S ribosomal subunit cytoplasmic maturation
Identifier: 17.1.2.2.3
Parent bin: Protein biosynthesis > ribosome biogenesis > large ribosomal subunit (LSU) > LSU processome
Child terms with annotated genes: Protein biosynthesis > ribosome biogenesis > large ribosomal subunit (LSU) > LSU processome > 60S ribosomal subunit cytoplasmic maturation > ribosome assembly GTPase (LSG1) (2); Protein biosynthesis > ribosome biogenesis > large ribosomal subunit (LSU) > LSU processome > 60S ribosomal subunit cytoplasmic maturation > maturation factor (REIL) (1); Protein biosynthesis > ribosome biogenesis > large ribosomal subunit (LSU) > LSU processome > 60S ribosomal subunit cytoplasmic maturation > maturation factor (NSA2) (1); Protein biosynthesis > ribosome biogenesis > large ribosomal subunit (LSU) > LSU processome > 60S ribosomal subunit cytoplasmic maturation > regulatory GTPase (EFL1) (1); Protein biosynthesis > ribosome biogenesis > large ribosomal subunit (LSU) > LSU processome > 60S ribosomal subunit cytoplasmic maturation > maturation factor (Sdo1) (1); Protein biosynthesis > ribosome biogenesis > large ribosomal subunit (LSU) > LSU processome > 60S ribosomal subunit cytoplasmic maturation > rRNA methyltransferase (NOP2) (1); Protein biosynthesis > ribosome biogenesis > large ribosomal subunit (LSU) > LSU processome > 60S ribosomal subunit cytoplasmic maturation > maturation factor (GDP1) (1); Protein biosynthesis > ribosome biogenesis > large ribosomal subunit (LSU) > LSU processome > 60S ribosomal subunit cytoplasmic maturation > ribosome assembly factor (eIF6) (2)
